Pyrroloquinoline quinone biosynthesis in Actinokineospora auranticolor

Class: Cofactor biosynthesis. Proteins placed by automatic annotation (unreviewed entries).

Member: pyrroloquinoline-quinone synthase (EC 1.3.3.11). Genes: pqqC (CLV40_108199, A0A2S6GQ03)
  6-(2-amino-2-carboxyethyl)-7,8-dioxo-1,2,3,4,7,8-hexahydroquinoline-2,4-dicarboxylate + 3 O2 = pyrroloquinoline quinone + 2 H2O2 + 2 H2O + H(+) [RHEA:10692]
Member: PqqA peptide cyclase (EC 1.21.98.4). Genes: pqqE (CLV40_108201, A0A2S6GPV8)
  [PQQ precursor protein] + S-adenosyl-L-methionine = E-Y cross-linked-[PQQ precursor protein] + 5'-deoxyadenosine + L-methionine + H(+) [RHEA:56836]
Other members. Genes: CLV40_108200 (A0A2S6GPM1), pqqB (CLV40_108202, A0A2S6GPQ2), CLV40_108198 (A0A2S6GPV1)
